One subsystem of EMBL GEMs Saccharomonospora viridis DSM 43017, a genome-scale metabolic model of Saccharomonospora viridis DSM 43017: 123 reactions and 112 genes.
The model file names no subsystems; reactions are grouped by the subsystem or pathway that their identifiers have in BiGG, VMH, KEGG or MetaCyc, so a group may be only a fragment of its pathway.

1. 4-amino-4-deoxychorismate synthase, EC 2.6.1.85
   Chorismate + L-Glutamine -> 4-amino-4-deoxychorismate + L-Glutamate  (cytosol)
   Genes: WP_012795558.1 and WP_015787532.1

2. 4-aminobenzoate synthase, EC 4.1.3.38
   4-amino-4-deoxychorismate -> 4-Aminobenzoate + H+ + Pyruvate  (cytosol)
   Genes: WP_015788027.1 or WP_081435264.1

3. Dihydropteroate synthase, EC 2.5.1.15
   4-Aminobenzoate + 6-hydroxymethyl-dihydropterin pyrophosphate -> Dihydropteroate + Diphosphate  (cytosol)
   Genes: WP_015785521.1 or WP_015785541.1 or WP_037310195.1

4. Dihydrofolate synthase, EC 6.3.2.17
   ATP + Dihydropteroate + L-Glutamate -> ADP + 7,8-Dihydrofolate + H+ + Phosphate  (cytosol)
   Genes: WP_015785541.1 or WP_041322609.1

5. Dihydrofolate reductase, EC 1.5.1.3
   7,8-Dihydrofolate + H+ + Nicotinamide adenine dinucleotide phosphate - reduced <-> Nicotinamide adenine dinucleotide phosphate + 5,6,7,8-Tetrahydrofolate  (cytosol)

6. 1-deoxy-D-xylulose 5-phosphate synthase, EC 2.2.1.7
   Glyceraldehyde 3-phosphate + H+ + Pyruvate -> CO2 + 1-deoxy-D-xylulose 5-phosphate  (cytosol)
   Genes: WP_015786723.1

7. 1-deoxy-D-xylulose reductoisomerase, EC 1.1.1.267
   1-deoxy-D-xylulose 5-phosphate + H+ + Nicotinamide adenine dinucleotide phosphate - reduced -> 2-C-methyl-D-erythritol 4-phosphate + Nicotinamide adenine dinucleotide phosphate  (cytosol)
   Genes: WP_012796484.1

8. 2-C-methyl-D-erythritol 4-phosphate cytidylyltransferase, EC 2.7.7.60
   2-C-methyl-D-erythritol 4-phosphate + CTP + H+ -> 4-(cytidine 5'-diphospho)-2-C-methyl-D-erythritol + Diphosphate  (cytosol)
   Genes: WP_015785429.1 or WP_015787781.1

9. 4-(cytidine 5'-diphospho)-2-C-methyl-D-erythritol kinase, EC 2.7.1.148
   4-(cytidine 5'-diphospho)-2-C-methyl-D-erythritol + ATP -> 2-phospho-4-(cytidine 5'-diphospho)-2-C-methyl-D-erythritol + ADP + H+  (cytosol)
   Genes: WP_015787525.1

10. 2-C-methyl-D-erythritol 2,4-cyclodiphosphate synthase, EC 4.6.1.12
   2-phospho-4-(cytidine 5'-diphospho)-2-C-methyl-D-erythritol -> 2-C-methyl-D-erythritol 2,4-cyclodiphosphate + CMP  (cytosol)
   Genes: WP_015787782.1

11. 2C-methyl-D-erythritol 2,4 cyclodiphosphate dehydratase
   2-C-methyl-D-erythritol 2,4-cyclodiphosphate + Nicotinamide adenine dinucleotide - reduced -> 1-hydroxy-2-methyl-2-(E)-butenyl 4-diphosphate + H2O + Nicotinamide adenine dinucleotide  (cytosol)
   Genes: WP_012796486.1 or WP_041322782.1

12. 1-hydroxy-2-methyl-2-(E)-butenyl 4-diphosphate reductase (dmpp), EC 1.17.1.2
   H+ + 1-hydroxy-2-methyl-2-(E)-butenyl 4-diphosphate + Nicotinamide adenine dinucleotide - reduced -> Dimethylallyl diphosphate + H2O + Nicotinamide adenine dinucleotide  (cytosol)
   Genes: WP_015786896.1 or WP_015787433.1

13. Dimethylallyltranstransferase, EC 2.5.1.1
   Dimethylallyl diphosphate + Isopentenyl diphosphate -> Geranyl diphosphate + Diphosphate  (cytosol)
   Genes: WP_015786630.1 or WP_015787086.1 or WP_037309867.1

14. Geranyltranstransferase, EC 2.5.1.10
   Geranyl diphosphate + Isopentenyl diphosphate -> Farnesyl diphosphate + Diphosphate  (cytosol)
   Genes: WP_015786632.1 or WP_015787086.1 or WP_015787443.1 or WP_037309867.1

15. Octaprenyl pyrophosphate synthase, EC 2.5.1.90
   Farnesyl diphosphate + 5 Isopentenyl diphosphate -> All-trans-Octaprenyl diphosphate + 5 Diphosphate  (cytosol)
   Genes: WP_037309867.1

16. 1,4-dihydroxy-2-naphthoate octaprenyltransferase
   1,4-Dihydroxy-2-naphthoate + All-trans-Octaprenyl diphosphate -> 2-Demethylmenaquinone 8 + CO2 + H+ + Diphosphate  (cytosol)
   Genes: WP_012795818.1

17. S-adenosylmethione:2-demethylmenaquinone methyltransferase
   2-Demethylmenaquinone 8 + S-Adenosyl-L-methionine -> S-Adenosyl-L-homocysteine + H+ + Menaquinone 8  (cytosol)
   Genes: WP_041322867.1 or WP_049824504.1

18. Isopentenyl-diphosphate D-isomerase, EC 5.3.3.2
   Isopentenyl diphosphate <-> Dimethylallyl diphosphate  (cytosol)
   Genes: WP_015788000.1

19. 1-hydroxy-2-methyl-2-(E)-butenyl 4-diphosphate reductase (ipdp), EC 1.17.1.2
   H+ + 1-hydroxy-2-methyl-2-(E)-butenyl 4-diphosphate + Nicotinamide adenine dinucleotide - reduced -> H2O + Isopentenyl diphosphate + Nicotinamide adenine dinucleotide  (cytosol)
   Genes: WP_015786896.1 or WP_015787433.1

20. Pyridoxine 5'-phosphate synthase
   1-deoxy-D-xylulose 5-phosphate + Nicotinamide adenine dinucleotide + O-Phospho-4-hydroxy-L-threonine -> CO2 + H+ + 2 H2O + Nicotinamide adenine dinucleotide - reduced + Pyridoxine 5'-phosphate + Phosphate  (cytosol)

21. Pyridoxine 5'-phosphate oxidase, EC 1.4.3.5
   O2 + Pyridoxine 5'-phosphate -> Hydrogen peroxide + Pyridoxal 5'-phosphate  (cytosol)
   Genes: WP_015787655.1

22. D-alanine transaminase
   D-Alanine + Pyridoxal 5'-phosphate -> Pyridoxamine 5'-phosphate + Pyruvate  (cytosol)

23. Hypothetical enyme, EC 3.1.3.74
   H2O + Pyridoxamine 5'-phosphate -> Phosphate + Pyridoxamine  (cytosol)
   Genes: WP_015787685.1

24. Pyridoxamine 5'-phosphate oxidase, EC 1.4.3.5
   H2O + O2 + Pyridoxamine 5'-phosphate -> Hydrogen peroxide + Ammonium + Pyridoxal 5'-phosphate  (cytosol)
   Genes: WP_015787655.1

25. Pyridoxal 5-phosphate phosphatase, EC 3.1.3.74
   H2O + Pyridoxal 5'-phosphate -> Phosphate + Pyridoxal  (cytosol)
   Genes: WP_015787685.1 or WP_037310460.1

26. Pyridoxal kinase, EC 2.7.1.35
   ATP + Pyridoxal -> ADP + H+ + Pyridoxal 5'-phosphate  (cytosol)

27. Pyridoxine 5-phosphate phosphatase, EC 3.1.3.74
   H2O + Pyridoxine 5'-phosphate -> Phosphate + Pyridoxine  (cytosol)
   Genes: WP_015787685.1 or WP_037310460.1

28. Thiazole phosphate synthesis
   ATP + L-Cysteine + 1-deoxy-D-xylulose 5-phosphate + L-Tyrosine -> 4-Methyl-5-(2-phosphoethyl)-thiazole + L-Alanine + AMP + CO2 + H+ + H2O + Diphosphate + 4-Hydroxy-benzyl alcohol  (cytosol)
   Genes: WP_015787736.1 or WP_015787738.1 or WP_037309053.1

29. Thiamine-phosphate diphosphorylase, EC 2.5.1.3
   2-Methyl-4-amino-5-hydroxymethylpyrimidine diphosphate + 4-Methyl-5-(2-phosphoethyl)-thiazole + H+ -> Diphosphate + Thiamin monophosphate  (cytosol)
   Genes: WP_015787739.1

30. Thiamine-phosphate kinase, EC 2.7.4.16
   ATP + Thiamin monophosphate -> ADP + Thiamine diphosphate  (cytosol)
   Genes: WP_012796406.1

31. 2-oxoglutarate decarboxylase, EC 4.1.1.71
   2-Oxoglutarate + H+ + Thiamine diphosphate -> CO2 + Succinate semialdehyde-thiamin diphosphate anion  (cytosol)
   Genes: WP_085979495.1

32. 2-succinyl-6-hydroxy-2,4-cyclohexadiene 1-carboxylate synthase
   Isochorismate + Succinate semialdehyde-thiamin diphosphate anion -> 2-Succinyl-6-hydroxy-2,4-cyclohexadiene-1-carboxylate + Pyruvate + Thiamine diphosphate  (cytosol)
   Genes: WP_085979495.1

33. O-succinylbenzoate-CoA synthase, EC 4.2.1.113
   2-Succinyl-6-hydroxy-2,4-cyclohexadiene-1-carboxylate -> H2O + O-Succinylbenzoate  (cytosol)
   Genes: WP_015786825.1

34. O-succinylbenzoate-CoA ligase, EC 6.2.1.26
   ATP + Coenzyme A + O-Succinylbenzoate -> AMP + Diphosphate + O-Succinylbenzoyl-CoA  (cytosol)
   Genes: WP_012795819.1 or WP_015785706.1

35. Naphthoate synthase, EC 4.1.3.36
   O-Succinylbenzoyl-CoA -> Coenzyme A + 1,4-Dihydroxy-2-naphthoate  (cytosol)
   Genes: WP_012795824.1

36. Glutamyl-tRNA synthetase, EC 6.1.1.24
   ATP + L-Glutamate + TRNA (Glu) -> AMP + L-Glutamyl-tRNA(Glu) + Diphosphate  (cytosol)

37. Glutamyl-tRNA reductase, EC 1.2.1.70
   L-Glutamyl-tRNA(Glu) + H+ + Nicotinamide adenine dinucleotide phosphate - reduced -> L-Glutamate 1-semialdehyde + Nicotinamide adenine dinucleotide phosphate + TRNA (Glu)  (cytosol)
   Genes: WP_012795800.1

38. Glutamate-1-semialdehyde aminotransferase, EC 5.4.3.8
   L-Glutamate 1-semialdehyde <-> 5-Amino-4-oxopentanoate  (cytosol)
   Genes: WP_012795807.1

39. Porphobilinogen synthase, EC 4.2.1.24
   2 5-Amino-4-oxopentanoate -> H+ + 2 H2O + Porphobilinogen  (cytosol)
   Genes: WP_012795803.1

40. Hydroxymethylbilane synthase, EC 4.3.1.8
   H2O + 4 Porphobilinogen -> Hydroxymethylbilane + 4 Ammonium  (cytosol)
   Genes: WP_012795801.1

41. Uroporphyrinogen-III synthase, EC 4.2.1.75
   Hydroxymethylbilane -> H2O + Uroporphyrinogen III  (cytosol)
   Genes: WP_012795802.1

42. Uroporphyrinogen methyltransferase, EC 2.1.1.107
   2 S-Adenosyl-L-methionine + Uroporphyrinogen III -> 2 S-Adenosyl-L-homocysteine + Dihydrosirohydrochlorin + H+  (cytosol)
   Genes: WP_041323581.1

43. Sirohydrochlorin dehydrogenase (NAD), EC 1.3.1.76
   Dihydrosirohydrochlorin + Nicotinamide adenine dinucleotide -> H+ + Nicotinamide adenine dinucleotide - reduced + Sirohydrochlorin  (cytosol)
   Genes: WP_041323581.1

44. Sirohydrochlorin ferrochelatase, EC 4.99.1.4
   Fe2+ + Sirohydrochlorin -> 3 H+ + Siroheme  (cytosol)
   Genes: WP_041323581.1

45. SHCHD3
   Dihydrosirohydrochlorin + Nicotinamide adenine dinucleotide -> H+ + Nicotinamide adenine dinucleotide - reduced + Sirohydrochlorin 2  (cytosol)
   Genes: WP_041323581.1

46. Uroporphyrinogen decarboxylase (uroporphyrinogen III), EC 4.1.1.37
   4 H+ + Uroporphyrinogen III -> 4 CO2 + Coproporphyrinogen III  (cytosol)
   Genes: WP_037311152.1

47. Coproporphyrinogen oxidase (O2 required), EC 1.3.3.3
   Coproporphyrinogen III + 2 H+ + O2 -> 2 CO2 + 2 H2O + Protoporphyrinogen IX  (cytosol)
   Genes: WP_037312670.1

48. Protoporphyrinogen oxidase (aerobic), EC 1.3.3.4
   1.5 O2 + Protoporphyrinogen IX -> 3 H2O + Protoporphyrin  (cytosol)
   Genes: WP_015786717.1 or WP_015787255.1

49. Ferrochelatase, EC 4.99.1.1
   Fe2+ + Protoporphyrin -> 2 H+ + Protoheme  (cytosol)
   Genes: WP_015786553.1

50. O-Phospho-4-hydroxy-L-threonine:2-oxoglutarate aminotransferase, EC 2.6.1.52
   L-Glutamate + 2-Oxo-3-hydroxy-4-phosphobutanoate <-> 2-Oxoglutarate + O-Phospho-4-hydroxy-L-threonine  (cytosol)
   Genes: WP_015787660.1

51. 4-Hydroxy-L-threonine synthase, EC 4.2.3.1
   H2O + O-Phospho-4-hydroxy-L-threonine -> 4-Hydroxy-L-threonine + Phosphate  (cytosol)
   Genes: WP_015787285.1

52. 4-Hydroxy-L-threonine kinase, EC 2.7.1
   4-Hydroxy-L-threonine + ATP -> ADP + H+ + O-Phospho-4-hydroxy-L-threonine  (cytosol)

53. S-adenosylmethione:2-demthylmenaquinole methyltransferase (menaquinone 8), EC 2.1.1.163
   2-Demethylmenaquinol 8 + S-Adenosyl-L-methionine -> S-Adenosyl-L-homocysteine + H+ + Menaquinol 8  (cytosol)
   Genes: WP_015785633.1 or WP_015786180.1 or WP_041322867.1

54. Aspartate 1-decarboxylase, EC 4.1.1.15
   L-Aspartate + H+ -> Beta-Alanine + CO2  (cytosol)
   Genes: WP_015787820.1

55. Pantothenate synthase, EC 6.3.2.1
   Beta-Alanine + ATP + (R)-Pantoate -> AMP + H+ + (R)-Pantothenate + Diphosphate  (cytosol)
   Genes: WP_015787821.1

56. Pantothenate kinase, EC 2.7.1.33
   ATP + (R)-Pantothenate -> D-4'-Phosphopantothenate + ADP + H+  (cytosol)
   Genes: WP_012795638.1 or WP_015787819.1

57. Phosphopantothenate-cysteine ligase, EC 6.3.2.5
   D-4'-Phosphopantothenate + CTP + L-Cysteine -> N-((R)-4-Phosphopantothenoyl)-L-cysteine + CMP + H+ + Diphosphate  (cytosol)
   Genes: WP_015785912.1 or WP_015787319.1

58. Phosphopantothenoylcysteine decarboxylase, EC 4.1.1.36
   N-((R)-4-Phosphopantothenoyl)-L-cysteine + H+ -> CO2 + Pantetheine 4'-phosphate  (cytosol)
   Genes: WP_015785912.1 or WP_015787319.1

59. Pantetheine-phosphate adenylyltransferase, EC 2.7.7.3
   ATP + H+ + Pantetheine 4'-phosphate -> Dephospho-CoA + Diphosphate  (cytosol)
   Genes: WP_012796431.1

60. Dephospho-CoA kinase, EC 2.7.1.24
   ATP + Dephospho-CoA -> ADP + Coenzyme A + H+  (cytosol)
   Genes: WP_037313632.1

61. L-aspartate oxidase, EC 1.5.99
   L-Aspartate + Fumarate -> H+ + Iminoaspartate + Succinate  (cytosol)
   Genes: WP_015785455.1

62. Quinolinate synthase, EC 2.5.1.72
   Dihydroxyacetone phosphate + Iminoaspartate -> 2 H2O + Phosphate + Quinolinate  (cytosol)
   Genes: WP_015785454.1

63. Nicotinate-nucleotide diphosphorylase (carboxylating), EC 2.4.2.19
   2 H+ + 5-Phospho-alpha-D-ribose 1-diphosphate + Quinolinate -> CO2 + Nicotinate D-ribonucleotide + Diphosphate  (cytosol)
   Genes: WP_015785456.1

64. Biotin synthase (ala-L producing)
   L-Cysteine + Dethiobiotin -> L-Alanine + Biotin + 2 H+  (cytosol)
   Genes: WP_015785450.1

65. Biotin synthase, EC 2.8.1.6
   Dethiobiotin + 2 Sulfur <-> Biotin + Hydrogen sulfide  (cytosol)
   Genes: WP_015785450.1

66. Cobinamide adenyltransferase, EC 2.5.1.17
   ATP + Cobinamide + H+ <-> Adenosyl cobinamide + Inorganic triphosphate  (cytosol)
   Genes: WP_015786114.1

67. Cob(I)alamin adenosyltransferase, EC 2.5.1.17
   ATP + Cob(I)alamin + H+ <-> Adenosylcobalamin + Inorganic triphosphate  (cytosol)
   Genes: WP_015786114.1

68. Cobinamide adenyltransferase
   ATP + Cobinamide + H2O -> Adenosyl cobinamide + Phosphate + Diphosphate  (cytosol)

69. Cob(I)alamin adenosyltransferase, EC 2.5.1.17
   ATP + Cob(I)alamin + H2O -> Adenosylcobalamin + Phosphate + Diphosphate  (cytosol)

70. Cyclic pyranopterin monophosphate synthase, EC 4.1.99.18
   GTP + H2O -> Cyclic pyranopterin monophosphate + Diphosphate  (cytosol)
   Genes: WP_015787690.1 and WP_015787694.1

71. Molybdopterin synthase
   Cyclic pyranopterin monophosphate + Cu2+ + 2 MoaD Protein with thiocarboxylate -> 5 H+ + 2 MoaD Protein with carboxylate + Molybdopterin  (cytosol)

72. Molybdopterin synthase sulfurylase
   ATP + H+ + MoaD Protein with carboxylate -> MoaD Protein with bound AMP + Diphosphate  (cytosol)

73. MoaD sulfuration (nadh, assumed)
   IscS with bound sulfur + MoaD Protein with bound AMP + Nicotinamide adenine dinucleotide - reduced -> AMP + IscS sulfur acceptor protein + MoaD Protein with thiocarboxylate + Nicotinamide adenine dinucleotide  (cytosol)

74. ISC Cysteine desulfuration
   L-Cysteine + IscS sulfur acceptor protein -> L-Alanine + IscS with bound sulfur  (cytosol)
   Genes: WP_015786435.1

75. Molybdopterin adenylyltransferase, EC 2.7.7.75
   ATP + H+ + Molybdopterin -> Adenylated molybdopterin + Diphosphate  (cytosol)
   Genes: WP_015787693.1

76. Bis-molybdenum cofactor synthase
   Molybdenum cofactor + Adenylated molybdopterin -> AMP + Bis-molybdenum cofactor + Cu2+  (cytosol)
   Genes: WP_015787546.1 or WP_015787722.1

77. Bis-molybdopterin guanine dinucleotide synthase (single GDP)
   Bis-molybdenum cofactor + GTP + H+ -> Bis-molybdopterin mono-guanine dinucleotide + Diphosphate  (cytosol)
   Genes: WP_085979522.1

78. Bis-molybdopterin guanine dinucleotide synthase
   Bis-molybdopterin mono-guanine dinucleotide + GTP + H+ -> Bis-molybdopterin guanine dinucleotide + Diphosphate  (cytosol)
   Genes: WP_085979522.1

79. Molybdenum cofactor synthase
   2 H+ + Molybdate + Adenylated molybdopterin -> AMP + Cu2+ + H2O + Molybdenum cofactor  (cytosol)
   Genes: WP_015787546.1 or WP_015787722.1

80. 3,4-Dihydroxy-2-butanone-4-phosphate synthase, EC 4.1.99.12
   D-Ribulose 5-phosphate -> 3,4-dihydroxy-2-butanone 4-phosphate + Formate + H+  (cytosol)
   Genes: WP_015786202.1

81. Riboflavin synthase, EC 2.5.1.78
   4-(1-D-Ribitylamino)-5-aminouracil + 3,4-dihydroxy-2-butanone 4-phosphate -> 6,7-Dimethyl-8-(1-D-ribityl)lumazine + 2 H2O + Phosphate  (cytosol)
   Genes: WP_015785920.1 and WP_015785922.1

82. Riboflavin synthase, EC 2.5.1.9
   2 6,7-Dimethyl-8-(1-D-ribityl)lumazine -> 4-(1-D-Ribitylamino)-5-aminouracil + Riboflavin  (cytosol)
   Genes: WP_015785920.1 and WP_015785922.1

83. Riboflavin kinase, EC 2.7.1.26
   ATP + Riboflavin -> ADP + FMN + H+  (cytosol)
   Genes: WP_037311647.1 or WP_037312515.1

84. FMN adenylyltransferase, EC 2.7.7.2
   ATP + FMN + H+ -> Flavin adenine dinucleotide oxidized + Diphosphate  (cytosol)
   Genes: WP_037311647.1

85. FMN reductase, EC 1.5.1.42
   FMN + H+ + Nicotinamide adenine dinucleotide - reduced -> Reduced FMN + Nicotinamide adenine dinucleotide  (cytosol)
   Genes: WP_037308049.1

86. FMN reductase, EC 1.5.1.39
   FMN + H+ + Nicotinamide adenine dinucleotide phosphate - reduced -> Reduced FMN + Nicotinamide adenine dinucleotide phosphate  (cytosol)
   Genes: WP_037308049.1

87. Erythrose 4-phosphate dehydrogenase, EC 1.2.1.72
   D-Erythrose 4-phosphate + H2O + Nicotinamide adenine dinucleotide <-> 4-Phospho-D-erythronate + 2 H+ + Nicotinamide adenine dinucleotide - reduced  (cytosol)

88. Erythronate 4-phosphate (4per) dehydrogenase, EC 1.1.1.290
   4-Phospho-D-erythronate + Nicotinamide adenine dinucleotide <-> H+ + Nicotinamide adenine dinucleotide - reduced + 2-Oxo-3-hydroxy-4-phosphobutanoate  (cytosol)

89. Glutathione oxidoreductase, EC 1.8.1.7
   Oxidized glutathione + H+ + Nicotinamide adenine dinucleotide phosphate - reduced <-> 2 Reduced glutathione + Nicotinamide adenine dinucleotide phosphate  (cytosol)
   Genes: WP_012796494.1

90. Formaldehyde glutathione ligase (spontaneous), EC 4.4.1.22
   Formaldehyde + Reduced glutathione <-> Hydroxymethylglutathione  (cytosol)
   Genes: none (spontaneous)

91. Formaldehyde dehydrogenase, EC 1.1.1, 1.1.1.284
   Hydroxymethylglutathione + Nicotinamide adenine dinucleotide <-> S-Formylglutathione + H+ + Nicotinamide adenine dinucleotide - reduced  (cytosol)
   Genes: WP_081435286.1

92. S-Formylglutathione hydralase, EC 3.1.2.12
   S-Formylglutathione + H2O -> Formate + Reduced glutathione + H+  (cytosol)

93. GTP cyclohydrolase I, EC 3.5.4.16
   GTP + H2O -> 2-Amino-4-hydroxy-6-(erythro-1,2,3-trihydroxypropyl)dihydropteridine triphosphate + Formate + H+  (cytosol)
   Genes: WP_015787830.1

94. Dihydroneopterin triphosphate pyrophosphatase, EC 3.6.1.67
   2-Amino-4-hydroxy-6-(erythro-1,2,3-trihydroxypropyl)dihydropteridine triphosphate + H2O -> Dihydroneopterin monophosphate + H+ + Diphosphate  (cytosol)
   Genes: WP_012796396.1 or WP_015787587.1 or WP_015787935.1

95. Dihydroneopterin monophosphate dephosphorylase, EC 3.6.1.-
   Dihydroneopterin monophosphate + H2O -> Dihydroneopterin + Phosphate  (cytosol)
   Genes: WP_015786794.1 or WP_015787587.1 or WP_015787935.1 or WP_015788211.1

96. Dihydroneopterin aldolase reversible, EC 4.1.2.25
   Dihydroneopterin <-> 6-hydroxymethyl dihydropterin + Glycolaldehyde  (cytosol)
   Genes: WP_074988124.1

97. 6-hydroxymethyl-dihydropterin pyrophosphokinase, EC 2.7.6.3
   6-hydroxymethyl dihydropterin + ATP -> 6-hydroxymethyl-dihydropterin pyrophosphate + AMP + H+  (cytosol)

98. GTP cyclohydrolase II (25drapp), EC 3.5.4.25
   GTP + 3 H2O -> 2,5-Diamino-6-(ribosylamino)-4-(3H)-pyrimidinone 5'-phosphate + Formate + 2 H+ + Diphosphate  (cytosol)
   Genes: WP_015786202.1

99. Diaminohydroxyphosphoribosylaminopryrimidine deaminase (25drapp), EC 3.5.4.26
   2,5-Diamino-6-(ribosylamino)-4-(3H)-pyrimidinone 5'-phosphate + H+ + H2O -> 5-Amino-6-(5'-phosphoribosylamino)uracil + Ammonium  (cytosol)
   Genes: WP_081435340.1

100. 5-amino-6-(5-phosphoribosylamino)uracil reductase, EC 1.1.1.193
   5-Amino-6-(5'-phosphoribosylamino)uracil + H+ + Nicotinamide adenine dinucleotide phosphate - reduced -> 5-Amino-6-(5'-phosphoribitylamino)uracil + Nicotinamide adenine dinucleotide phosphate  (cytosol)
   Genes: WP_037311164.1

101. Pyrimidine phosphatase, EC 3.1.3.-
   5-Amino-6-(5'-phosphoribitylamino)uracil + H2O -> 4-(1-D-Ribitylamino)-5-aminouracil + Phosphate  (cytosol)

102. GTP diphosphokinase, EC 2.7.6.5
   ATP + GTP -> AMP + Guanosine 3'-diphosphate 5'-triphosphate + H+  (cytosol)
   Genes: WP_037311676.1

103. Guanosine 3'-diphosphate 5'-triphosphate 3'-diphosphatase, EC 3.1.7.2
   Guanosine 3'-diphosphate 5'-triphosphate + H2O -> GTP + Diphosphate  (cytosol)
   Genes: WP_015787510.1

104. Guanosine-5'-triphosphate,3'-diphosphate diphosphatase, EC 3.6.1.40
   Guanosine 3'-diphosphate 5'-triphosphate + H2O -> H+ + Phosphate + Guanosine 3',5'-bis(diphosphate)  (cytosol)
   Genes: WP_015787503.1

105. Guanosine-3',5'-bis(diphosphate) 3'-diphosphatase, EC 3.1.7.2
   H2O + Guanosine 3',5'-bis(diphosphate) -> GDP + Diphosphate  (cytosol)
   Genes: WP_015787510.1

106. Hydroxymethylpyrimidine kinase (ATP), EC 2.7.1.49
   4-Amino-5-hydroxymethyl-2-methylpyrimidine + ATP -> 4-Amino-2-methyl-5-phosphomethylpyrimidine + ADP + H+  (cytosol)
   Genes: WP_015786470.1 or WP_015787731.1

107. Phosphomethylpyrimidine kinase, EC 2.7.4.7
   4-Amino-2-methyl-5-phosphomethylpyrimidine + ATP -> 2-Methyl-4-amino-5-hydroxymethylpyrimidine diphosphate + ADP  (cytosol)
   Genes: WP_015787731.1

108. Isochorismate synthase, EC 5.4.4.2
   Chorismate <-> Isochorismate  (cytosol)
   Genes: WP_015787597.1

109. Isochorismatase, EC 3.3.2.1
   H2O + Isochorismate -> 2,3-Dihydro-2,3-dihydroxybenzoate + Pyruvate  (cytosol)
   Genes: WP_041322766.1

110. 2,3-dihydro-2,3-dihydroxybenzoate dehydrogenase, EC 1.3.1.28
   2,3-Dihydro-2,3-dihydroxybenzoate + Nicotinamide adenine dinucleotide <-> 2,3-Dihydroxybenzoate + H+ + Nicotinamide adenine dinucleotide - reduced  (cytosol)
   Genes: WP_015786402.1 or WP_015788179.1

111. 2,3-dihydroxybenzoate adenylate synthase, EC 2.7.7.58
   2,3-Dihydroxybenzoate + ATP + H+ -> (2,3-Dihydroxybenzoyl)adenylate + Diphosphate  (cytosol)
   Genes: WP_015786412.1

112. Enterochelin synthase
   3 (2,3-Dihydroxybenzoyl)adenylate + 3 L-seryl-AMP -> 6 AMP + Enterochelin + 9 H+  (cytosol)
   Genes: WP_015787353.1

113. 3-methyl-2-oxobutanoate hydroxymethyltransferase, EC 2.1.2.11
   3-Methyl-2-oxobutanoate + H2O + 5,10-Methylenetetrahydrofolate -> 2-Dehydropantoate + 5,6,7,8-Tetrahydrofolate  (cytosol)
   Genes: WP_012796234.1

114. 2-dehydropantoate 2-reductase, EC 1.1.1.169
   2-Dehydropantoate + H+ + Nicotinamide adenine dinucleotide phosphate - reduced -> Nicotinamide adenine dinucleotide phosphate + (R)-Pantoate  (cytosol)

115. NAD diphosphatase, EC 3.6.1.9
   H2O + Nicotinamide adenine dinucleotide -> AMP + 2 H+ + NMN  (cytosol)
   Genes: WP_012796189.1 or WP_041323313.1

116. Nicotinamide-nucleotide adenylyltransferase, EC 2.7.7.18
   ATP + H+ + NMN -> Nicotinamide adenine dinucleotide + Diphosphate  (cytosol)
   Genes: WP_012796156.1

117. NAD kinase, EC 2.7.1.23
   ATP + Nicotinamide adenine dinucleotide -> ADP + H+ + Nicotinamide adenine dinucleotide phosphate  (cytosol)
   Genes: WP_015786852.1

118. NAD nucleosidase, EC 3.5.1.-
   H2O + Nicotinamide adenine dinucleotide -> ADPribose + H+ + Nicotinamide  (cytosol)

119. Nicotinamidase, EC 3.5.1.19
   H2O + Nicotinamide -> Nicotinate + Ammonium  (cytosol)
   Genes: WP_037307987.1

120. Nicotinic acid mononucleotide pyrophosphorylase, EC 6.3.4.21
   ATP + H2O + Nicotinate + 5-Phospho-alpha-D-ribose 1-diphosphate -> ADP + Nicotinate D-ribonucleotide + Phosphate + Diphosphate  (cytosol)
   Genes: WP_015787214.1

121. NAD synthase (nh3), EC 6.3.1.5
   ATP + Deamino-NAD+ + Ammonium -> AMP + H+ + Nicotinamide adenine dinucleotide + Diphosphate  (cytosol)
   Genes: WP_012796237.1

122. Ribosylnicotinamide kinase, EC 2.7.1.22
   ATP + N Ribosylnicotinamide C11H15N2O5 -> ADP + H+ + NMN  (cytosol)
   Genes: WP_015787895.1

123. (L-seryl)adenylate synthase
   ATP + H+ + L-Serine <-> Diphosphate + L-seryl-AMP  (cytosol)

Genes: WP_015787285.1, WP_015788027.1, WP_081435264.1, WP_012795558.1, WP_015787532.1, WP_015785633.1, WP_015786180.1, WP_041322867.1, WP_049824504.1, WP_037311164.1, WP_015787820.1, WP_015785455.1, WP_015787546.1, WP_015787722.1, WP_085979522.1, WP_015785450.1, WP_015786114.1, WP_015787525.1, WP_015787690.1, WP_015787694.1, WP_037312670.1, WP_015786202.1, WP_015786402.1, WP_015788179.1, WP_015786412.1, WP_015785541.1, WP_041322609.1, WP_012795818.1, WP_074988124.1, WP_081435340.1, WP_015785521.1, WP_037310195.1, WP_015786630.1, WP_015787086.1, WP_037309867.1, WP_015786896.1, WP_015787433.1, WP_015786794.1, WP_015787587.1, WP_015787935.1, WP_015788211.1, WP_012796396.1, WP_037313632.1, WP_012796484.1, WP_015786723.1, WP_015787353.1, WP_081435286.1, WP_015786553.1, WP_037311647.1, WP_037308049.1, WP_012795807.1, WP_015787510.1, WP_012795800.1, WP_015786632.1, WP_015787443.1, WP_012796494.1, WP_015787830.1, WP_015787503.1, WP_037311676.1, WP_012795801.1, WP_015786470.1, WP_015787731.1, WP_015787685.1, WP_015787597.1, WP_041322766.1, WP_015786435.1, WP_015788000.1, WP_012796486.1, WP_041322782.1, WP_015787782.1, WP_015785429.1, WP_015787781.1, WP_012796234.1, WP_015787693.1, WP_012796189.1, WP_041323313.1, WP_015786852.1, WP_012796237.1, WP_015787214.1, WP_012796156.1, WP_037307987.1, WP_015785456.1, WP_012795824.1, WP_015787660.1, WP_085979495.1, WP_015787821.1, WP_015787655.1, WP_037310460.1, WP_012795638.1, WP_015787819.1, WP_012795803.1, WP_015785912.1, WP_015787319.1, WP_015786717.1, WP_015787255.1, WP_012796431.1, WP_015785454.1, WP_037312515.1, WP_015785920.1, WP_015785922.1, WP_015787895.1, WP_041323581.1, WP_012795819.1, WP_015785706.1, WP_015786825.1, WP_015787736.1, WP_015787738.1, WP_037309053.1, WP_012796406.1, WP_015787739.1, WP_012795802.1, WP_037311152.1

Subsystem: Cofactor and Prosthetic Group Biosynthesis